# Arl11
Organism: Mus musculus (translated from human by orthology)
Evidence: text mining, prediction, high-throughput screens or automatic expansion of pathway diagrams; not curated as such by hand
Identifier: Q6P3A9
Protein name: ADP-ribosylation factor-like protein 11

Text-mined or predicted regulation:
Transcription factors without a cited paper, each regulates transcription of Arl11: Ctcf, Fos, Gata2, Hnf4a, Stat1, Tfap2c [PAZAR, DoRothEA confidence D]; Maff, Mafk [ENCODE-proximal]